Dimethylallyl diphosphate biosynthesis in Streptomyces triticirhizae

Class: Isoprenoid biosynthesis. Proteins placed by automatic annotation (unreviewed entries).

Sub-pathway: dimethylallyl diphosphate from (2E)-4-hydroxy-3-methylbutenyl diphosphate
Step 1 of 1: 4-hydroxy-3-methylbut-2-enyl diphosphate reductase (EC 1.17.7.4). Genes: ispH (EBN88_07955, A0A3M2M3S4)
  dimethylallyl diphosphate + 2 oxidized [2Fe-2S]-[ferredoxin] + H2O = (2E)-4-hydroxy-3-methylbut-2-enyl diphosphate + 2 reduced [2Fe-2S]-[ferredoxin] + 2 H(+) [RHEA:24825]
  isopentenyl diphosphate + 2 oxidized [2Fe-2S]-[ferredoxin] + H2O = (2E)-4-hydroxy-3-methylbut-2-enyl diphosphate + 2 reduced [2Fe-2S]-[ferredoxin] + 2 H(+) [RHEA:24488]

Sub-pathway: dimethylallyl diphosphate from isopentenyl diphosphate
Step 1 of 1: isopentenyl-diphosphate Delta-isomerase (EC 5.3.3.2). Genes: idi (EBN88_17275, A0A3M2LLA0)
  isopentenyl diphosphate = dimethylallyl diphosphate [RHEA:23284]
